L-kynurenine degradation in Streptomyces angustmyceticus

Class: Amino-acid degradation. Proteins placed by automatic annotation (unreviewed entries).

Sub-pathway: L-alanine and anthranilate from L-kynurenine
Step 1 of 1: kynureninase (EC 3.7.1.3). Genes: kynU (San01_43080, A0A5J4LIX7)
  L-kynurenine + H2O = anthranilate + L-alanine + H(+) [RHEA:16813]
  3-hydroxy-L-kynurenine + H2O = 3-hydroxyanthranilate + L-alanine + H(+) [RHEA:25143]
